Urea cycle in Achromobacter animicus

Class: Nitrogen metabolism. Proteins placed by automatic annotation (unreviewed entries).

Sub-pathway: L-ornithine and urea from L-arginine
Step 1 of 1: arginase (EC 3.5.3.1). Genes: rocF (LMG26690_00571, A0A6S6Z749)
  L-arginine + H2O = urea + L-ornithine [RHEA:20569]
